Fructose and mannose metabolism - Apis mellifera (honey bee)
KEGG pathway ame00051
Organism: Apis mellifera (honey bee) (Eukaryotes > Animals > Insects > Hymenoptera)
Projected from a reference pathway through KEGG orthologs, so not all of it need apply to this organism.
Class: Metabolism > Carbohydrate metabolism

[GDP-Man biosynthesis, Man => GDP-Man (module M01015, complete in this genome)]
1) D-Mannose => D-Mannose 6-phosphate. ATP + D-Mannose <=> ADP + D-Mannose 6-phosphate (R01326, EC 2.7.1.1). Catalysed by hexokinase: Hex-A (551005), 408818.
2) D-Mannose 6-phosphate <=> D-Mannose 1-phosphate (R01818, EC 5.4.2.8). Catalysed by phosphomannomutase: Pmm2 (550926).
3) D-Mannose 1-phosphate => GDP-mannose. GTP + D-Mannose 1-phosphate <=> Diphosphate + GDP-mannose (R00885, EC 2.7.7.13). Catalysed by mannose-1-phosphate guanylyltransferase: Gmppb (409329), Gmppa (413435).

[GDP-L-Fuc biosynthesis, GDP-Man => GDP-L-Fuc (module M01016, complete in this genome)]
1) GDP-mannose => GDP-4-dehydro-6-deoxy-D-mannose. GDP-mannose <=> GDP-4-dehydro-6-deoxy-D-mannose + H2O (R00888, EC 4.2.1.47). Catalysed by GDPmannose 4,6-dehydratase: Gmd (411696).
2) GDP-4-dehydro-6-deoxy-D-mannose => GDP-L-fucose. GDP-L-fucose + NADP+ <=> GDP-4-dehydro-6-deoxy-D-mannose + NADPH + H+ (R05692, EC 1.1.1.271). Catalysed by GDP-L-fucose synthase: Gmer (552755).

[Further reactions]
D-Fructose 6-phosphate <=> D-Mannose 6-phosphate. D-Mannose 6-phosphate <=> D-Fructose 6-phosphate (R00772, EC 5.3.1.8). Catalysed by mannose-6-phosphate isomerase: Mpi (551447).
D-Fructose => D-Fructose 6-phosphate. ATP + D-Fructose <=> ADP + D-Fructose 6-phosphate (R00760, EC 2.7.1.1). Catalysed by hexokinase: Hex-A, 408818.
D-Fructose 6-phosphate => D-Fructose 1,6-bisphosphate. ATP + D-Fructose 6-phosphate <=> ADP + D-Fructose 1,6-bisphosphate (R00756, EC 2.7.1.11). Catalysed by 6-phosphofructokinase 1: Pfk (724724).
D-Fructose 1,6-bisphosphate => D-Fructose 6-phosphate. D-Fructose 1,6-bisphosphate + H2O <=> D-Fructose 6-phosphate + Orthophosphate (R00762, EC 3.1.3.11). Catalysed by fructose-1,6-bisphosphatase I: fbp (727153).
D-Fructose 1,6-bisphosphate <=> D-Glyceraldehyde 3-phosphate. D-Fructose 1,6-bisphosphate <=> Glycerone phosphate + D-Glyceraldehyde 3-phosphate (R01068, EC 4.1.2.13). Catalysed by fructose-bisphosphate aldolase, class I: Ald1 (550785), 725455.
D-Glyceraldehyde 3-phosphate <=> Glycerone phosphate (R01015, EC 5.3.1.1). Catalysed by triosephosphate isomerase (TIM): Tpi (726117).
beta-D-Fructose 2,6-bisphosphate => D-Fructose 6-phosphate. beta-D-Fructose 2,6-bisphosphate + H2O <=> D-Fructose 6-phosphate + Orthophosphate (R00763, EC 3.1.3.46). Catalysed by 6-phosphofructo-2-kinase / fructose-2,6-biphosphatase 3: 409963; 6-phosphofructo-2-kinase / fructose-2,6-biphosphatase 2: Pfrx (409574).
D-Fructose => D-Fructose 1-phosphate. ATP + D-Fructose <=> ADP + D-Fructose 1-phosphate (R00866, EC 2.7.1.3). Catalysed by ketohexokinase: 726522.
D-Fructose 1-phosphate <=> Glycerone phosphate + D-Glyceraldehyde (R02568, EC 4.1.2.13). Catalysed by fructose-bisphosphate aldolase, class I: Ald1, 725455.
D-Glyceraldehyde => D-Glyceraldehyde 3-phosphate. ATP + D-Glyceraldehyde <=> ADP + D-Glyceraldehyde 3-phosphate (R01059, EC 2.7.1.28). Catalysed by triose/dihydroxyacetone kinase / FAD-AMP lyase (cyclizing): 413697.
beta-D-Fructose 2,6-bisphosphate => beta-D-Fructose 6-phosphate. beta-D-Fructose 2,6-bisphosphate + H2O <=> beta-D-Fructose 6-phosphate + Orthophosphate (R02731, EC 3.1.3.46). Catalysed by 6-phosphofructo-2-kinase / fructose-2,6-biphosphatase 3: 409963.
D-Sorbitol <=> D-Fructose. D-Sorbitol + NAD+ <=> D-Fructose + NADH + H+ (R00875, EC 1.1.1.14). Catalysed by L-iditol 2-dehydrogenase: 408871.
D-Sorbitol <=> alpha-D-Glucose. D-Sorbitol + NADP+ <=> alpha-D-Glucose + NADPH + H+ (R01787, EC 1.1.1.21). Catalysed by aldehyde reductase: 551968, 552018.
L-Fuconate => 2-Dehydro-3-deoxy-L-fuconate. L-Fuconate <=> 2-Dehydro-3-deoxy-L-fuconate + H2O (R03688, EC 4.2.1.68). Catalysed by L-fuconate dehydratase: 411307.

[Modules complete in this genome]
GDP-L-Fuc biosynthesis, GDP-Man => GDP-L-Fuc (M01016)
GDP-Man biosynthesis, Man => GDP-Man (M01015)
GDP-Man biosynthesis, Fru-6P => GDP-Man (M01000)
